Isoprenoid biosynthesis in Natronobacterium gregoryi SP2

Genome GCF_000230715.2 (Euryarchaeota); 8 of 18 orthologous groups present.

- GldA, Glycerol dehydrogenase (COG0371; EC 1.1.1.6): NATGR_RS17695 (WP_005575764.1, 353 aa)
- PksG, 3-hydroxy-3-methylglutaryl CoA synthase (COG3425; EC 2.3.3.10): NATGR_RS06075 (WP_005575434.1, 470 aa), NATGR_RS13940 (WP_005577993.1, 445 aa)
- HMG1, Hydroxymethylglutaryl-CoA reductase (COG1257; EC 1.1.1.34): NATGR_RS05355 (WP_005580701.1, 410 aa)
- ERG12, Mevalonate kinase (COG1577; EC 2.7.1.36): NATGR_RS12500 (WP_005579716.1, 328 aa)
- MVD1, Mevalonate pyrophosphate decarboxylase (COG3407; EC 4.1.1.33): NATGR_RS02185 (WP_005576436.1, 327 aa)
- Idi, Isopentenyldiphosphate isomerase (COG1443; EC 5.3.3.2): NATGR_RS04840 (WP_005581682.1, 186 aa)
- LldD, Isopentenyl-diphosphate delta-isomerase (COG1304; EC 5.3.3.2): NATGR_RS07655 (WP_005578684.1, 353 aa)
- IspA, Geranylgeranyl pyrophosphate synthase (COG0142; EC 2.5.1.10): NATGR_RS02150 (WP_005576450.1, 354 aa), NATGR_RS09700 (WP_005577655.1, 280 aa), NATGR_RS12520 (WP_005579721.1, 351 aa)
Not found in this genome: GlpA (COG0578), GpsA (COG0240), DAK1 (COG2376), ERG8 (COG3890), Dxr (COG0743), IspD (COG1211), IspE (COG1947), IspF (COG0245), IspG (COG0821), IspH (COG0761)
